Pathway: Butanoate metabolism - Hafnia alvei
KEGG pathway hav00650
Organism: Hafnia alvei (Prokaryotes > Bacteria > Enterobacteria > Hafnia)
Derived from the reference map by orthology, which does not show that the pathway is active here.
Class: Metabolism > Carbohydrate metabolism

GABA (gamma-Aminobutyrate) shunt (module M00027, complete in this genome):
Step 1: L-Glutamate => 4-Aminobutanoate. L-Glutamate <=> 4-Aminobutanoate + CO2 (R00261, EC 4.1.1.15). Catalysed by glutamate decarboxylase: AT03_19075.
Step 2: 4-Aminobutanoate <=> Succinate semialdehyde. 4-Aminobutanoate + 2-Oxoglutarate <=> Succinate semialdehyde + L-Glutamate (R01648, EC 2.6.1.19). Catalysed by 4-aminobutyrate aminotransferase / (S)-3-amino-2-methylpropionate transaminase / 5-aminovalerate transaminase: AT03_07555, AT03_18545.
Step 3: Succinate semialdehyde => Succinate. Succinate semialdehyde + NAD+ + H2O <=> Succinate + NADH + H+ (R00713, EC 1.2.1.16). Catalysed by succinate-semialdehyde dehydrogenase / glutarate-semialdehyde dehydrogenase: gabD (AT03_16935), AT03_06170, gabD (AT03_18550), gabD (AT03_19060). Alternatively: Succinate semialdehyde + NADP+ + H2O <=> Succinate + NADPH + H+ (R00714, EC 1.2.1.16, 1.2.1.79). Catalysed by succinate-semialdehyde dehydrogenase / glutarate-semialdehyde dehydrogenase: gabD, AT03_06170.

Further reactions:
Succinate <=> Fumarate. Quinone + Succinate <=> Hydroquinone + Fumarate (R02164, EC 1.3.5.1). Catalysed by succinate dehydrogenase flavoprotein subunit: sdhA (AT03_06860); succinate dehydrogenase iron-sulfur subunit: sdhB (AT03_06865); succinate dehydrogenase cytochrome b subunit: AT03_06850; succinate dehydrogenase membrane anchor subunit: sdhD (AT03_06855); succinate dehydrogenase flavoprotein subunit: AT03_03115; succinate dehydrogenase iron-sulfur subunit: AT03_03110; succinate dehydrogenase subunit C: AT03_03105; succinate dehydrogenase subunit D: AT03_03100.
Pyruvate => Acetyl-CoA. Acetyl-CoA + Formate <=> CoA + Pyruvate (R00212, EC 2.3.1.54). Catalysed by formate C-acetyltransferase: AT03_21320, AT03_08255.
Pyruvate => (S)-2-Acetolactate. (S)-2-Acetolactate + CO2 <=> 2 Pyruvate (R00226, EC 2.2.1.6). Catalysed by acetolactate synthase I/II/III large subunit: AT03_18255, AT03_01605, AT03_04405; acetolactate synthase I/III small subunit: ilvH (AT03_18250); acetolactate synthase II small subunit: ilvM (AT03_01610).
(S)-2-Acetolactate => (R)-Acetoin. (S)-2-Acetolactate <=> (R)-Acetoin + CO2 (R02948, EC 4.1.1.5). Catalysed by acetolactate decarboxylase: AT03_04400.
Pyruvate => Acetyl-CoA. 2 Reduced ferredoxin + Acetyl-CoA + CO2 + 2 H+ <=> 2 Oxidized ferredoxin + Pyruvate + CoA (R01196, EC 1.2.7.1). Catalysed by pyruvate-ferredoxin/flavodoxin oxidoreductase: AT03_10845.
Butanal => Butanoyl-CoA. Butanal + CoA + NAD+ <=> Butanoyl-CoA + NADH + H+ (R01172, EC 1.2.1.10). Catalysed by acetaldehyde dehydrogenase / alcohol dehydrogenase: AT03_10140.
Crotonoyl-CoA <=> (S)-3-Hydroxybutanoyl-CoA. (S)-3-Hydroxybutanoyl-CoA <=> Crotonoyl-CoA + H2O (R03026, EC 4.2.1.17). Catalysed by enoyl-CoA hydratase: AT03_06010; 3-hydroxyacyl-CoA dehydrogenase / enoyl-CoA hydratase / 3-hydroxybutyryl-CoA epimerase: fadJ (AT03_15065); 3-hydroxyacyl-CoA dehydrogenase / enoyl-CoA hydratase / 3-hydroxybutyryl-CoA epimerase / enoyl-CoA isomerase: fadB (AT03_02115).
(S)-3-Hydroxybutanoyl-CoA <=> Acetoacetyl-CoA. (S)-3-Hydroxybutanoyl-CoA + NAD+ <=> Acetoacetyl-CoA + NADH + H+ (R01975, EC 1.1.1.35). Catalysed by 3-hydroxyacyl-CoA dehydrogenase / enoyl-CoA hydratase / 3-hydroxybutyryl-CoA epimerase: fadJ; 3-hydroxyacyl-CoA dehydrogenase / enoyl-CoA hydratase / 3-hydroxybutyryl-CoA epimerase / enoyl-CoA isomerase: fadB.
(S)-3-Hydroxybutanoyl-CoA <=> Acetoacetyl-CoA. (S)-3-Hydroxybutanoyl-CoA + NADP+ <=> Acetoacetyl-CoA + NADPH + H+ (R01976, EC 1.1.1.157). Catalysed by 3-hydroxybutyryl-CoA dehydrogenase: AT03_06000.
(S)-3-Hydroxybutanoyl-CoA <=> (R)-3-Hydroxybutanoyl-CoA (R03276, EC 5.1.2.3). Catalysed by 3-hydroxyacyl-CoA dehydrogenase / enoyl-CoA hydratase / 3-hydroxybutyryl-CoA epimerase: fadJ; 3-hydroxyacyl-CoA dehydrogenase / enoyl-CoA hydratase / 3-hydroxybutyryl-CoA epimerase / enoyl-CoA isomerase: fadB.

Compounds on the reference map, across all species:
Pyruvate; Acetyl-CoA; L-Glutamate; 2-Oxoglutarate; Succinate; Succinyl-CoA; Fumarate; Methanol; Butanoyl-CoA; Acetoacetate; Acetone; Succinate semialdehyde; Butanoic acid; Acetoacetyl-CoA; 4-Aminobutanoate; (S)-3-Hydroxy-3-methylglutaryl-CoA; (R)-Malate; Diacetyl; (R)-Acetoin; Crotonoyl-CoA; 4-Hydroxybutanoic acid; (R)-3-Hydroxybutanoate; (S)-3-Hydroxybutanoyl-CoA; Maleic acid; Butanal; (S)-Acetoin; Propan-2-ol; Vinylacetyl-CoA; Glutaconyl-1-CoA; Butanoylphosphate; 2-Hydroxyglutarate; (R,R)-Butane-2,3-diol; (S,S)-Butane-2,3-diol; 2-Hydroxyglutaryl-CoA; (R)-3-Hydroxybutanoyl-CoA; (R)-3-((R)-3-Hydroxybutanoyloxy)butanoate; (S)-2-Acetolactate; 1-Butanol; Poly-beta-hydroxybutyrate; 3-Butynoate; 3-Butyn-1-al; 3-Butyn-1-ol; 4-Hydroxybutyryl-CoA; Methyl acetate; meso-2,3-Butanediol; Propane; Butane

Modules complete in this genome:
GABA (gamma-Aminobutyrate) shunt (M00027)

Related pathways:
Glycolysis / Gluconeogenesis; Citrate cycle (TCA cycle); Alanine, aspartate and glutamate metabolism; Arginine and proline metabolism; Pyruvate metabolism; Vitamin B6 metabolism
